A KEGG organism pathway
Organism: Flagellimonas alginilytica (Prokaryotes > Bacteria > Bacteroidota > Flagellimonas)
Genes are placed on KEGG's reference pathway by orthology. The organism may not use every step.
Only part of this genome's gene assignments is listed here.

[Genes]
* mraY (ABTP35_10675): phospho-N-acetylmuramoyl-pentapeptide-transferase [K01000; EC 2.7.8.13]
* alr (ABTP35_06200): alanine racemase [K01775; EC 5.1.1.1]
* murF (ABTP35_03685): UDP-N-acetylmuramoyl-tripeptide--D-alanyl-D-alanine ligase [K01929; EC 6.3.2.10]
* murG (ABTP35_10690): UDP-N-acetylglucosamine--N-acetylmuramyl-(pentapeptide) pyrophosphoryl-undecaprenol N-acetylglucosamine transferase [K02563; EC 2.4.1.227]

Name of this pathway: Vancomycin resistance - Flagellimonas alginilytica
KEGG pathway faj01502
Class: Human Diseases > Drug resistance: antimicrobial
